Phytohormone action > ethylene > perception and signal transduction
Cucumis sativus L., MapMan bin assignment (PLAZA 5.0)

Identifier: 11.5.2
Parent bin: Phytohormone action > ethylene
Child terms with annotated genes: Phytohormone action > ethylene > perception and signal transduction > receptor protein (ETR/ERS) (3); Phytohormone action > ethylene > perception and signal transduction > receptor regulatory factor (RTE/RTH) (2); Phytohormone action > ethylene > perception and signal transduction > receptor regulatory factor (TRP1) (1); Phytohormone action > ethylene > perception and signal transduction > signal modulator (ARGOS) (3); Phytohormone action > ethylene > perception and signal transduction > signal transducer (EIN2) (1); Phytohormone action > ethylene > perception and signal transduction > EIN2-stabilizing factor (MHZ3) (2); Phytohormone action > ethylene > perception and signal transduction > signal transducer (EIN3/EIL) (7); Phytohormone action > ethylene > perception and signal transduction > EIN3-substrate-adaptor of SCF ubiquitin protein ligase complex (EBF) (4)

Phytohormone action > ethylene > perception and signal transduction > receptor protein (ETR/ERS) (3):
CsaV3_7G029600, CsaV3_3G012390, CsaV3_2G009260

Phytohormone action > ethylene > perception and signal transduction > receptor regulatory factor (RTE/RTH) (2):
CsaV3_4G005380, CsaV3_4G035580

Phytohormone action > ethylene > perception and signal transduction > receptor regulatory factor (TRP1) (1):
- CsaV3_2G007790

Phytohormone action > ethylene > perception and signal transduction > signal modulator (ARGOS) (3):
- CsaV3_4G029700
- CsaV3_3G028680
- CsaV3_2G011320

Phytohormone action > ethylene > perception and signal transduction > signal transducer (EIN2) (1):
CsaV3_6G039650

Phytohormone action > ethylene > perception and signal transduction > EIN2-stabilizing factor (MHZ3) (2):
CsaV3_2G028600, CsaV3_2G028560

Phytohormone action > ethylene > perception and signal transduction > signal transducer (EIN3/EIL) (7):
- CsaV3_UNG137050
- CsaV3_6G004610
- CsaV3_4G004700
- CsaV3_UNG146120
- CsaV3_UNG218480
- CsaV3_1G042580
- CsaV3_1G042150

Phytohormone action > ethylene > perception and signal transduction > EIN3-substrate-adaptor of SCF ubiquitin protein ligase complex (EBF) (4):
- CsaV3_1G030250
- CsaV3_2G002930
- CsaV3_2G032070
- CsaV3_3G046430
